L-histidine degradation into L-glutamate in Cylicostephanus goldi

Class: Amino-acid degradation. Proteins placed by automatic annotation (unreviewed entries).

Other members. Genes: CGOC_LOCUS10584 (A0A3P7MKV9)
